One subsystem of EMBL GEMs Thioflavicoccus mobilis 8321, a genome-scale metabolic model of Thioflavicoccus mobilis 8321: 41 reactions and 24 genes.
The model file names no subsystems; reactions are grouped by the subsystem or pathway that their identifiers have in BiGG, VMH, KEGG or MetaCyc, so a group may be only a fragment of its pathway.

reaction | equation | compartment | EC | gene rule | PMID
3-deoxy -D-manno-octulosonic -acid 8-phosphate synthase | D-Arabinose 5-phosphate + H2O + Phosphoenolpyruvate => 3-Deoxy-D-manno-octulosonate 8-phosphate + Phosphate | cytosol | 2.5.1.55 | WP_015280261.1 | -
3-deoxy-manno-octulosonate-8-phosphatase | H2O + 3-Deoxy-D-manno-octulosonate 8-phosphate => 3-Deoxy-D-manno-2-octulosonate + Phosphate | cytosol | 3.1.3.45 | WP_015281599.1 | -
3-deoxy-manno-octulosonate cytidylyltransferase | CTP + 3-Deoxy-D-manno-2-octulosonate => CMP-3-deoxy-D-manno-octulosonate + Diphosphate | cytosol | 2.7.7.38 | WP_015282178.1 | -
3-deoxy-D-manno-octulosonic acid transferase | CMP-3-deoxy-D-manno-octulosonate + 2,3,2'3'-Tetrakis(beta-hydroxymyristoyl)-D-glucosaminyl-1,6-beta-D-glucosamine 1,4'-bisphosphate => CMP + H+ + KDO-lipid IV(A) | cytosol | 2.4.99.12 | WP_015280852.1 | -
3-deoxy-D-manno-octulosonic acid transferase | CMP-3-deoxy-D-manno-octulosonate + KDO-lipid IV(A) => CMP + H+ + KDO(2)-lipid IV(A) | cytosol | 2.4.99.13 | WP_015280852.1 | -
Endotoxin Synthesis (lauroyl transferase) | Dodecanoyl-ACP (n-C12:0ACP) + KDO(2)-lipid IV(A) => Acyl carrier protein + KDO(2)-lipid IV(A) with laurate | cytosol | 2.3.1.241 | WP_015279420.1 | -
UDP-N-acetylglucosamine acyltransferase | (R)-3-Hydroxytetradecanoyl-[acyl-carrier protein] + UDP-N-acetyl-D-glucosamine <=> Acyl carrier protein + UDP-3-O-(3-hydroxytetradecanoyl)-N-acetylglucosamine | cytosol | 2.3.1.129 | WP_015279211.1 or WP_015279717.1 or (WP_015279717.1 and WP_015281248.1) | -
UDP-3-O-acetylglucosamine deacetylase | H2O + UDP-3-O-(3-hydroxytetradecanoyl)-N-acetylglucosamine => Acetate + UDP-3-O-(3-hydroxytetradecanoyl)-D-glucosamine | cytosol | 3.5.1.108 | WP_015281916.1 | -
UDP-3-O-(3-hydroxymyristoyl)glucosamine acyltransferase | (R)-3-Hydroxytetradecanoyl-[acyl-carrier protein] + UDP-3-O-(3-hydroxytetradecanoyl)-D-glucosamine => Acyl carrier protein + H+ + UDP-2,3-bis(3-hydroxytetradecanoyl)glucosamine | cytosol | 2.3.1.191 | WP_015279715.1 | -
Lipid A disaccaride synthase | 2,3-Bis(3-hydroxytetradecanoyl)-beta-D-glucosaminyl 1-phosphate + UDP-2,3-bis(3-hydroxytetradecanoyl)glucosamine => H+ + Lipid A Disaccharide + UDP | cytosol | 2.4.1.182 | WP_015279718.1 | -
Tetraacyldisaccharide 4'kinase | ATP + Lipid A Disaccharide => ADP + H+ + 2,3,2'3'-Tetrakis(beta-hydroxymyristoyl)-D-glucosaminyl-1,6-beta-D-glucosamine 1,4'-bisphosphate | cytosol | 2.7.1.130 | WP_015282176.1 | -
UDP-sugar hydrolase | H2O + UDP-2,3-bis(3-hydroxytetradecanoyl)glucosamine => 2 H+ + 2,3-Bis(3-hydroxytetradecanoyl)-beta-D-glucosaminyl 1-phosphate + UMP | cytosol | 3.6.1.54 | WP_015279086.1 or WP_015279351.1 | -
Endotoxin Synthesis (myristoyl transferase) | KDO(2)-lipid IV(A) with laurate + Myristoyl-ACP (n-C14:0ACP) => Acyl carrier protein + KDO(2)-lipid (A) | cytosol | 2.3.1.243 | - | -
Heptosyltransferase I (LPS core synthesis) | ADP-L-glycero-D-manno-heptose + KDO(2)-lipid (A) => ADP + H+ + Heptosyl-kdo2-lipidA | cytosol | 2.4 | WP_015280850.1 | -
Heptosyltransferase II (LPS core synthesis) | ADP-L-glycero-D-manno-heptose + Heptosyl-kdo2-lipidA => ADP + H+ + Heptosyl-heptosyl-kdo2-lipidA | cytosol | 2 | WP_015280850.1 | -
Glucosyltransferase (LPS core synthesis) (glucosyl-(1->4Hep1)-heptosyl-(1->3)-heptosyl-(1->5)-kdo2-lipidA) | Heptosyl-heptosyl-kdo2-lipidA + UDPglucose => H+ + UDP + Glucosyl-heptosyl-heptosyl-kdo2-lipidA | cytosol | - | WP_015279972.1 | -
Heptosyltransferase (LPS core synthesis) (heptosyl-(1->3Hep2)-glucosyl-(1->4Hep1)-heptosyl-(1->3)-heptosyl-(1->5)-kdo2-lipidA) | ADP-L-glycero-D-manno-heptose + Glucosyl-heptosyl-heptosyl-kdo2-lipidA => ADP + H+ + Heptosyl-glucosyl-heptosyl-heptosyl-kdo2-lipidA | cytosol | - | - | -
Geobacter metallireucens modelified lipid A transport via ABC system (periplasm) | ATP [cytosol] + H2O [cytosol] + Heptosyl-glucosyl-heptosyl-heptosyl-kdo2-lipidA [cytosol] => ADP [cytosol] + H+ [cytosol] + Phosphate [cytosol] + Heptosyl-glucosyl-heptosyl-heptosyl-kdo2-lipidA [periplasm] | several | - | WP_015281658.1 | -
4-amino-4-deoxy-L-arabinotransferase (LPS lipid A modification, periplasmic face of membrane)) | Undecaprenyl phosphate-4-amino-4-deoxy-L-arabinose + Heptosyl-glucosyl-heptosyl-heptosyl-kdo2-lipidA => Undecaprenyl phosphate + 4-Amino-4-deoxy-L-arabinose modified core oligosaccharide lipid A (G. metallireducens, variant 1) | periplasm | - | WP_015279151.1 | -
G. metallireducens core lipid A transport via ABC system (periplasm to extracellular) | ATP [cytosol] + H2O [cytosol] + 4-Amino-4-deoxy-L-arabinose modified core oligosaccharide lipid A (G. metallireducens, variant 1) [periplasm] => ADP [cytosol] + H+ [cytosol] + Phosphate [cytosol] + 4-Amino-4-deoxy-L-arabinose modified core oligosaccharide lipid A (G. metallireducens, variant 1) [extracellular space] | several | - | - | -
Undecaprenyl phosphate transport (cytoplasm to periplasm) | Undecaprenyl phosphate [periplasm] => Undecaprenyl phosphate [cytosol] | several | - | - | -
Galactosyltransferase LPS O antigen biosynthesis | Undecaprenyl phosphate + UDPgalactose => UMP + Undecaprenyl-diphosphate-galactose | cytosol | - | - | -
Rhamnosyl transferase LPS O antigen biosynthesis | DTDP-L-rhamnose + Undecaprenyl-diphosphate-galactose => DTDP + H+ + Undecaprenyl-diphosphate-galactose-rhamnose | cytosol | - | - | -
Mannosyl transferase LPS O antigen biosynthesis | GDP-D-mannose + Undecaprenyl-diphosphate-galactose-rhamnose => GDP + H+ + Undecaprenyl-diphosphate-galactose-rhamnose-mannose | cytosol | - | - | -
Abequosyl transferase LPS O antigen biosynthesis | Undecaprenyl-diphosphate-galactose-rhamnose-mannose + CDP-abequose => CDP + H+ + Undecaprenyl diphosphate galactose-rhamnose-mannose-abequose | cytosol | - | - | -
Lipid A transport via ABC system (periplasm) | ATP [cytosol] + H2O [cytosol] + KDO(2)-lipid (A) [cytosol] => ADP [cytosol] + H+ [cytosol] + Phosphate [cytosol] + KDO(2)-lipid (A) [periplasm] | several | - | WP_015281658.1 or WP_015282175.1 | -
Phosphoethanolamine transferase (c-C16:1) | KDO(2)-lipid (A) + Phosphatidylethanolamine (dihexadec-9enoyl, n-C16:1) => 1,2-Diacyl-sn-glycerol (dihexadec-9-enoyl, n-C16:1) + Phosphoethanolamine KDO(2)-lipid (A) | periplasm | - | WP_015279839.1 | -
Phosphoethanolamine lipid A transport via vector (periplasm to extracellular) | Phosphoethanolamine KDO(2)-lipid (A) [periplasm] => Phosphoethanolamine KDO(2)-lipid (A) [extracellular space] | several | - | - | -
Phosphoethanolamine transferase (c-C16:1) | KDO(2)-lipid (A) + Phosphatidylethanolamine (dioctadec-11-enoyl, n-C18:1) => 1,2-Diacyl-sn-glycerol (dioctadec-11-enoyl, n-C18:1) + Phosphoethanolamine KDO(2)-lipid (A) | periplasm | - | WP_015279839.1 | -
Endotoxin Synthesis (palmitoleoyl ACP) | Cis-hexadec-9-enoyl-[acyl-carrier protein] (n-C16:1) + KDO(2)-lipid IV(A) => Acyl carrier protein + KDO(2)-lipid IV(A) with palmitoleoyl | cytosol | - | WP_015279420.1 | -
Endotoxin Synthesis (myristoyl transferase) | KDO(2)-lipid IV(A) with palmitoleoyl + Myristoyl-ACP (n-C14:0ACP) => Acyl carrier protein + Cold adapted KDO(2)-lipid (A) | cytosol | - | - | -
Lipid (cold) A transport via ABC system (periplasm) | ATP [cytosol] + H2O [cytosol] + Cold adapted KDO(2)-lipid (A) [cytosol] => ADP [cytosol] + H+ [cytosol] + Phosphate [cytosol] + Cold adapted KDO(2)-lipid (A) [periplasm] | several | - | WP_015282175.1 | -
Cold lipid A transport via ABC system (periplasm to extracellular) | ATP [cytosol] + H2O [cytosol] + Cold adapted KDO(2)-lipid (A) [periplasm] => ADP [cytosol] + H+ [cytosol] + Phosphate [cytosol] + Cold adapted KDO(2)-lipid (A) [extracellular space] | several | - | - | -
Sedoheptulose 7-phosphate isomerase | Sedoheptulose 7-phosphate => D-Glycero-D-manno-heptose 7-phosphate | cytosol | 5.3.1.28 | WP_015279520.1 | -
D-glycero-D-manno-heptose 7-phosphate kinase | ATP + D-Glycero-D-manno-heptose 7-phosphate => ADP + D-Glycero-D-manno-heptose 1,7-bisphosphate + H+ | cytosol | - | WP_015279495.1 or WP_015279519.1 | -
D-glycero-D-manno-heptose 1,7-bisphosphate phosphatase | D-Glycero-D-manno-heptose 1,7-bisphosphate + H2O => D-Glycero-D-manno-heptose 1-phosphate + Phosphate | cytosol | - | - | -
D-glycero-D-manno-hepose 1-phosphate adenyltransferase | ATP + D-Glycero-D-manno-heptose 1-phosphate + H+ => ADP-D-glycero-D-manno-heptose + Diphosphate | cytosol | 2.7.7.70 | WP_015279495.1 or WP_015279519.1 | -
ADP-D-glycero-D-manno-heptose epimerase | ADP-D-glycero-D-manno-heptose => ADP-L-glycero-D-manno-heptose | cytosol | 5.1.3.20 | - | -
UDP-glucuronate C-4'' decarboxylase | Nicotinamide adenine dinucleotide + UDP-D-glucuronate => CO2 + Nicotinamide adenine dinucleotide - reduced + UDP-4-keto-pyranose | cytosol | 1.1.1.305 | - | -
UDP-4''-ketopentose:UDP-4-amino-4-deoxy-L-arabinose aminotransferase | L-Glutamate + UDP-4-keto-pyranose <=> 2-Oxoglutarate + Uridine 5''-diphospho-{beta}-4-deoxy-4-amino-L-arabinose | cytosol | 2.6.1.87 | WP_083884622.1 | -
Transport (cytoplasm to periplasm) | Undecaprenyl phosphate-4-amino-4-deoxy-L-arabinose [cytosol] => Undecaprenyl phosphate-4-amino-4-deoxy-L-arabinose [periplasm] | several | - | - | -

Genes: WP_015279420.1, WP_015279972.1, WP_015281658.1, WP_015279495.1, WP_015279519.1, WP_015280850.1, WP_015282178.1, WP_015281599.1, WP_015280261.1, WP_015279151.1, WP_015282175.1, WP_015279718.1, WP_015280852.1, WP_015279839.1, WP_015279520.1, WP_015282176.1, WP_015279715.1, WP_015279211.1, WP_015279717.1, WP_015281248.1, WP_083884622.1, WP_015281916.1, WP_015279086.1, WP_015279351.1

Subsystem: Lipopolysaccharide Biosynthesis / Recycling